Organism: Jinshanibacter zhutongyuii CF-458, genome GCF_004295645.1 (Gammaproteobacteria); 1 of 12 orthologous groups of one pathway present.

- TadD, Flp/Tad pilus assembly pilotin TadD, contains TPR repeats (COG5010): EKN56_RS02875 (WP_130590430.1, 509 aa)
Not found in this genome: CpaA (COG4960), CpaB (COG3745), CpaC (COG4964), CpaE (COG4963), CpaF (COG4962), Flp (COG3847), RcpB (COG6008), TadB (COG4965), TadC (COG2064), TadE (COG4961), TadF (COG6007)

Pathway or system: Flp/Tad pili.
